Organism: Cupidesulfovibrio liaohensis KPS, genome GCF_031326125.1 (Thermodesulfobacteriota); 21 of 21 orthologous groups of one pathway present.

- RpsA, Ribosomal protein S1 (COG0539): KPS_RS02040 (WP_309541829.1, 564 aa), KPS_RS09725 (WP_309540095.1, 577 aa)
- RpsB, Ribosomal protein S2 (COG0052): KPS_RS16840 (WP_309541277.1, 267 aa)
- RpsC, Ribosomal protein S3 (COG0092): KPS_RS00520 (WP_007521024.1, 213 aa)
- RpsD, Ribosomal protein S4 or related protein (COG0522): KPS_RS00615 (WP_035063976.1, 208 aa)
- RpsE, Ribosomal protein S5 (COG0098): KPS_RS00575 (WP_035063966.1, 163 aa)
- RpsF, Ribosomal protein S6 (COG0360): KPS_RS08145 (WP_012612483.1, 101 aa)
- RpsG, Ribosomal protein S7 (COG0049): KPS_RS00475 (WP_012611244.1, 156 aa)
- RpsH, Ribosomal protein S8 (COG0096): KPS_RS00560 (WP_309541602.1, 126 aa)
- RpsI, Ribosomal protein S9 (COG0103): KPS_RS05830 (WP_007522928.1, 130 aa)
- RpsJ, Ribosomal protein S10 (COG0051): KPS_RS00485 (WP_007521013.1, 105 aa)
- RpsK, Ribosomal protein S11 (COG0100): KPS_RS00610 (WP_007521058.1, 129 aa)
- RpsL, Ribosomal protein S12 (COG0048): KPS_RS00470 (WP_007521010.1, 123 aa)
- RpsM, Ribosomal protein S13 (COG0099): KPS_RS00605 (WP_012611260.1, 122 aa)
- RpsN, Ribosomal protein S14 (COG0199): KPS_RS00555 (WP_007521040.1, 61 aa)
- RpsO, Ribosomal protein S15P/S13E (COG0184): KPS_RS14620 (WP_007526356.1, 89 aa)
- RpsP, Ribosomal protein S16 (COG0228): KPS_RS16660 (WP_035068560.1, 79 aa)
- RpsQ, Ribosomal protein S17 (COG0186): KPS_RS00535 (WP_007521031.1, 88 aa)
- RpsR, Ribosomal protein S18 (COG0238): KPS_RS08150 (WP_007523772.1, 87 aa)
- RpsS, Ribosomal protein S19 (COG0185): KPS_RS00510 (WP_007521020.1, 93 aa)
- RpsT, Ribosomal protein S20 (COG0268): KPS_RS01955 (WP_035064368.1, 87 aa)
- RpsU, Ribosomal protein S21 (COG0828): KPS_RS03080 (WP_012611647.1, 67 aa)

Pathway or system: Ribosome 30S subunit.
